Peptidoglycan biosynthesis in Rippkaea orientalis PCC 8801

Class: Cell wall biogenesis. Proteins placed by automatic annotation (unreviewed entries).

Member: UDP-N-acetylmuramate dehydrogenase (EC 1.3.1.98). Genes: murB (PCC8801_2555, B7K423)
  UDP-N-acetyl-alpha-D-muramate + NADP(+) = UDP-N-acetyl-3-O-(1-carboxyvinyl)-alpha-D-glucosamine + NADPH + H(+) [RHEA:12248]
Member: UDP-N-acetylglucosamine 1-carboxyvinyltransferase (EC 2.5.1.7). Genes: murA (PCC8801_2950, B7JWA1)
  phosphoenolpyruvate + UDP-N-acetyl-alpha-D-glucosamine = UDP-N-acetyl-3-O-(1-carboxyvinyl)-alpha-D-glucosamine + phosphate [RHEA:18681]
Member: UDP-N-acetylmuramate--L-alanine ligase (EC 6.3.2.8). Genes: murC (PCC8801_2556, B7K4Q8)
  UDP-N-acetyl-alpha-D-muramate + L-alanine + ATP = UDP-N-acetyl-alpha-D-muramoyl-L-alanine + ADP + phosphate + H(+) [RHEA:23372]
Member: UDP-N-acetylmuramoyl-L-alanyl-D-glutamate--2,6-diaminopimelate ligase (EC 6.3.2.13). Genes: murE (PCC8801_0277, B7K357)
  UDP-N-acetyl-alpha-D-muramoyl-L-alanyl-D-glutamate + meso-2,6-diaminopimelate + ATP = UDP-N-acetyl-alpha-D-muramoyl-L-alanyl-gamma-D-glutamyl-meso-2,6-diaminopimelate + ADP + phosphate + H(+) [RHEA:23676]
Member: peptidoglycan glycosyltransferase (EC 2.4.99.28). Genes: rodA (PCC8801_4069, B7K5V2)
  [GlcNAc-(1->4)-Mur2Ac(oyl-L-Ala-gamma-D-Glu-L-Lys-D-Ala-D-Ala)](n)-di-trans,octa-cis-undecaprenyl diphosphate + beta-D-GlcNAc-(1->4)-Mur2Ac(oyl-L-Ala-gamma-D-Glu-L-Lys-D-Ala-D-Ala)-di-trans,octa-cis-undecaprenyl diphosphate = [GlcNAc-(1->4)-Mur2Ac(oyl-L-Ala-gamma-D-Glu-L-Lys-D-Ala-D-Ala)](n+1)-di-trans,octa-cis-undecaprenyl diphosphate + di-trans,octa-cis-undecaprenyl diphosphate + H(+) [RHEA:23708]
Member: UDP-N-acetylmuramoyl-tripeptide--D-alanyl-D-alanine ligase (EC 6.3.2.10). Genes: murF (PCC8801_2372, B7K2J2)
  D-alanyl-D-alanine + UDP-N-acetyl-alpha-D-muramoyl-L-alanyl-gamma-D-glutamyl-meso-2,6-diaminopimelate + ATP = UDP-N-acetyl-alpha-D-muramoyl-L-alanyl-gamma-D-glutamyl-meso-2,6-diaminopimeloyl-D-alanyl-D-alanine + ADP + phosphate + H(+) [RHEA:28374]
Member: lipid II isoglutaminyl synthase (glutamine-hydrolyzing) (EC 6.3.5.13); glutaminase (EC 3.5.1.2). Genes: gatD (PCC8801_2123, B7K008)
  beta-D-GlcNAc-(1->4)-Mur2Ac(oyl-L-Ala-gamma-D-Glu-L-Lys-D-Ala-D-Ala)-di-trans,octa-cis-undecaprenyl diphosphate + L-glutamine + ATP + H2O = beta-D-GlcNAc-(1->4)-Mur2Ac(oyl-L-Ala-D-isoglutaminyl-L-Lys-D-Ala-D-Ala)-di-trans,octa-cis-undecaprenyl diphosphate + L-glutamate + ADP + phosphate + H(+) [RHEA:57928]
  L-glutamine + H2O = L-glutamate + NH4(+) [RHEA:15889]
Member: lipid II isoglutaminyl synthase (glutamine-hydrolyzing) (EC 6.3.5.13). Genes: murT (PCC8801_3108, B7JXA1)
  beta-D-GlcNAc-(1->4)-Mur2Ac(oyl-L-Ala-gamma-D-Glu-L-Lys-D-Ala-D-Ala)-di-trans,octa-cis-undecaprenyl diphosphate + L-glutamine + ATP + H2O = beta-D-GlcNAc-(1->4)-Mur2Ac(oyl-L-Ala-D-isoglutaminyl-L-Lys-D-Ala-D-Ala)-di-trans,octa-cis-undecaprenyl diphosphate + L-glutamate + ADP + phosphate + H(+) [RHEA:57928]
  beta-D-GlcNAc-(1->4)-Mur2Ac(oyl-L-Ala-gamma-D-Glu-L-Lys-D-Ala-D-Ala)-di-trans,octa-cis-undecaprenyl diphosphate + ATP = beta-D-GlcNAc-(1->4)-Mur2Ac(oyl-L-Ala-gamma-D-O-P-Glu-L-Lys-D-Ala-D-Ala)-di-trans,octa-cis-undecaprenyl diphosphate + ADP [RHEA:59488]
  beta-D-GlcNAc-(1->4)-Mur2Ac(oyl-L-Ala-gamma-D-O-P-Glu-L-Lys-D-Ala-D-Ala)-di-trans,octa-cis-undecaprenyl diphosphate + NH4(+) = beta-D-GlcNAc-(1->4)-Mur2Ac(oyl-L-Ala-D-isoglutaminyl-L-Lys-D-Ala-D-Ala)-di-trans,octa-cis-undecaprenyl diphosphate + phosphate + H(+) [RHEA:57932]
Other members. Genes: PCC8801_4392 (B7JVI1), murJ (PCC8801_1048, B7K0Y2), PCC8801_4048 (B7K5T2), PCC8801_4049 (B7K5T3)
